DTTP biosynthesis in Paenibacillus lutrae

Class: Pyrimidine metabolism. Proteins placed by automatic annotation (unreviewed entries).

Member: thymidylate synthase (EC 2.1.1.45). Genes: thyA (EDM21_05150, A0A7X3JYC0)
  dUMP + (6R)-5,10-methylene-5,6,7,8-tetrahydrofolate = 7,8-dihydrofolate + dTMP [RHEA:12104]
